L-leucine biosynthesis in Shewanella livingstonensis

Class: Amino-acid biosynthesis. Proteins placed by automatic annotation (unreviewed entries).

Sub-pathway: L-leucine from 3-methyl-2-oxobutanoate
Step 1 of 4: 2-isopropylmalate synthase (EC 2.3.3.13). Genes: leuA (EGC82_02715, A0A3G8LQD2)
  3-methyl-2-oxobutanoate + acetyl-CoA + H2O = (2S)-2-isopropylmalate + CoA + H(+) [RHEA:21524]
Step 2 of 4: 3-isopropylmalate dehydratase (EC 4.2.1.33). Genes: leuC (EGC82_02725, A0A3G8LPQ7), leuD (EGC82_02730, A0A3G8LQR2)
  (2R,3S)-3-isopropylmalate = (2S)-2-isopropylmalate [RHEA:32287]
Step 3 of 4: 3-isopropylmalate dehydrogenase (EC 1.1.1.85). Genes: leuB (EGC82_02720, A0A3G8LSD2)
  (2R,3S)-3-isopropylmalate + NAD(+) = 4-methyl-2-oxopentanoate + CO2 + NADH [RHEA:32271]
Step 4 of 4: branched-chain-amino-acid transaminase (EC 2.6.1.42). Genes: EGC82_03555 (A0A3G8LQV3)
  L-valine + 2-oxoglutarate = 3-methyl-2-oxobutanoate + L-glutamate [RHEA:24813]
  L-leucine + 2-oxoglutarate = 4-methyl-2-oxopentanoate + L-glutamate [RHEA:18321]
  L-isoleucine + 2-oxoglutarate = (S)-3-methyl-2-oxopentanoate + L-glutamate [RHEA:24801]
